Organism: Antarctobacter heliothermus. Proteins placed by automatic annotation (unreviewed entries).

Member: glucose-1-phosphate adenylyltransferase (EC 2.7.7.27). Genes: glgC (ANTHELSMS3_00765, A0A222DZZ8)
  alpha-D-glucose 1-phosphate + ATP + H(+) = ADP-alpha-D-glucose + diphosphate [RHEA:12120]
Member: starch synthase (EC 2.4.1.21). Genes: glgA1 (ANTHELSMS3_00766, A0A222DZT6)
  [(1->4)-alpha-D-glucosyl](n) + ADP-alpha-D-glucose = [(1->4)-alpha-D-glucosyl](n+1) + ADP + H(+) [RHEA:18189]
Other members. Genes: glgB (ANTHELSMS3_00764, A0A222E006)

Pathway: glycogen biosynthesis (glycan biosynthesis) in Antarctobacter heliothermus.
